One subsystem of EMBL GEMs Helicobacter felis ATCC 49179, a genome-scale metabolic model of Helicobacter felis ATCC 49179: 6 reactions and 5 genes.
The model file names no subsystems; reactions are grouped by the subsystem or pathway that their identifiers have in BiGG, VMH, KEGG or MetaCyc, so a group may be only a fragment of its pathway.

1. L-alanine dehydrogenase, EC 1.4.1.1
   L-Alanine + H2O + NAD+ -> H+ + NADH + Ammonium + Pyruvate  (cytosol)
   Genes: HFELIS_RS05740 [WP_013469597_1]

2. Carboxyspermidine dehydrogenase, EC 1.5.1.43
   L-Aspartate 4-semialdehyde + H+ + NADPH + Putrescine -> H2O + NADP+ + Carboxyspermidine  (cytosol)
   Genes: HFELIS_RS05530 [WP_013469555_1]

3. Carboxynorspermidine decarboxylase, EC 4.1.1.96
   H+ + Carboxyspermidine -> CO2 + Spermidine  (cytosol)
   Genes: nspC [WP_013468693_1]

4. Pyridoxal-5-phosphate synthase
   Glyceraldehyde 3-phosphate + L-Glutamine + Alpha-D-Ribose 5-phosphate -> L-Glutamate + H+ + 3 H2O + Phosphate + Pyridoxal 5'-phosphate  (cytosol)

5. Ornithine transacetylase, EC 2.3.1.35
   N2-Acetyl-L-ornithine + L-Glutamate <-> N-Acetyl-L-glutamate + Ornithine  (cytosol)
   Genes: HFELIS_RS00435 [WP_013468560_1]

6. PUTA3, EC 1.2.1.88
   L-Glutamate 5-semialdehyde + H2O + NAD+ -> L-Glutamate + 2 H+ + NADH  (cytosol)
   Genes: HFELIS_RS06240 [WP_013469699_1]

Subsystem: Amino Acid Metabolism